Riboflavin metabolism - Streptomyces nodosus
KEGG pathway snq00740
Organism: Streptomyces nodosus (Prokaryotes > Bacteria > Actinomycetota > Streptomyces)
Projected from a reference pathway through KEGG orthologs, so not all of it need apply to this organism.
Class: Metabolism > Metabolism of cofactors and vitamins

[Riboflavin biosynthesis, plants and bacteria, GTP => riboflavin/FMN/FAD (module M00125, partly present)]
1) GTP => 2,5-Diamino-6-(5-phospho-D-ribosylamino)pyrimidin-4(3H)-one. GTP + 4 H2O <=> Formate + 2,5-Diamino-6-(5-phospho-D-ribosylamino)pyrimidin-4(3H)-one + 2 Orthophosphate (R00425, EC 3.5.4.25). Catalysed by GTP cyclohydrolase II: ribA (CP978_28485); 3,4-dihydroxy 2-butanone 4-phosphate synthase / GTP cyclohydrolase II: ribA (CP978_06780), ribA (CP978_28485).
2) 2,5-Diamino-6-(5-phospho-D-ribosylamino)pyrimidin-4(3H)-one => 5-Amino-6-(5'-phosphoribosylamino)uracil. Reaction R03459. No gene is listed for this step.
3) 5-Amino-6-(5'-phosphoribosylamino)uracil => 5-Amino-6-(5'-phospho-D-ribitylamino)uracil. Reaction R03458. No gene is listed for this step.
4) 5-Amino-6-(5'-phospho-D-ribitylamino)uracil => 5-Amino-6-(1-D-ribitylamino)uracil. 5-Amino-6-(5'-phospho-D-ribitylamino)uracil + H2O <=> 5-Amino-6-(1-D-ribitylamino)uracil + Orthophosphate (R07280, EC 3.1.3.104). Catalysed by FMN hydrolase / 5-amino-6-(5-phospho-D-ribitylamino)uracil phosphatase: CP978_13010.
5) New starting compound: D-Ribulose 5-phosphate => L-3,4-Dihydroxybutan-2-one 4-phosphate. D-Ribulose 5-phosphate <=> L-3,4-Dihydroxybutan-2-one 4-phosphate + Formate (R07281, EC 4.1.99.12). Catalysed by 3,4-dihydroxy 2-butanone 4-phosphate synthase / GTP cyclohydrolase II: ribA.
6) 5-Amino-6-(1-D-ribitylamino)uracil + L-3,4-Dihydroxybutan-2-one 4-phosphate => 6,7-Dimethyl-8-(D-ribityl)lumazine. 5-Amino-6-(1-D-ribitylamino)uracil + L-3,4-Dihydroxybutan-2-one 4-phosphate <=> 6,7-Dimethyl-8-(D-ribityl)lumazine + 2 H2O + Orthophosphate (R04457, EC 2.5.1.78). Catalysed by 6,7-dimethyl-8-ribityllumazine synthase: CP978_06775.
7) 6,7-Dimethyl-8-(D-ribityl)lumazine => Riboflavin. 2 6,7-Dimethyl-8-(D-ribityl)lumazine <=> Riboflavin + 5-Amino-6-(1-D-ribitylamino)uracil (R00066, EC 2.5.1.9). Catalysed by riboflavin synthase: CP978_06790.
8) Riboflavin => FMN. ATP + Riboflavin <=> ADP + FMN (R00549, EC 2.7.1.26). Catalysed by riboflavin kinase / FMN adenylyltransferase: CP978_24585.
9) FMN => FAD. ATP + FMN <=> Diphosphate + FAD (R00161, EC 2.7.7.2). Catalysed by riboflavin kinase / FMN adenylyltransferase: CP978_24585.

[Further reactions]
FMN => Riboflavin. FMN + H2O <=> Riboflavin + Orthophosphate (R00548, EC 3.1.3.102). Catalysed by FMN hydrolase / 5-amino-6-(5-phospho-D-ribitylamino)uracil phosphatase: CP978_13010.
Dimethylallyl phosphate + Reduced FMN => Prenylated FMNH2. Dimethylallyl phosphate + Reduced FMN <=> Prenylated FMNH2 + Orthophosphate (R11225, EC 2.5.1.129). Catalysed by flavin prenyltransferase: CP978_19465.
FMN => Reduced FMN. Reduced FMN + NADP+ <=> FMN + NADPH + H+ (R05706, EC 1.5.1.38). Catalysed by FMN reductase: ssuE (CP978_03400), CP978_19365, CP978_34220.

[Compounds on the reference map, across all species]
FAD; GTP; FMN; D-Ribulose 5-phosphate; Dimethylallyl diphosphate; Riboflavin; Ribitol; Reduced riboflavin; 5-Amino-6-(5'-phosphoribosylamino)uracil; 2,5-Diamino-6-(5-phospho-D-ribosylamino)pyrimidin-4(3H)-one; FADH2; Prenol; Lumichrome; Reduced FMN; Dimethylbenzimidazole; 6,7-Dimethyl-8-(D-ribityl)lumazine; 5-Amino-6-(5'-phospho-D-ribitylamino)uracil; 5-Amino-6-(1-D-ribitylamino)uracil; 7-Hydroxy-6-methyl-8-ribityllumazine; L-3,4-Dihydroxybutan-2-one 4-phosphate; 2-Amino-5-formylamino-6-(5-phospho-D-ribosylamino)pyrimidin-4(3H)-one; 2,5-Diamino-6-(5-phospho-D-ribitylamino)pyrimidin-4(3H)-one; Dimethylallyl phosphate; Prenylated FMNH2

[Related pathways]
Pentose phosphate pathway; Pentose and glucuronate interconversions; Purine metabolism; Porphyrin metabolism; Terpenoid backbone biosynthesis
